One subsystem of Gut microbiome atlas model msp_1828, a genome-scale metabolic model of unclassified Prevotellaceae (metagenomic species pangenome msp_1828): 16 reactions.
The model file names no subsystems; reactions are grouped by the subsystem or pathway that their identifiers have in BiGG, VMH, KEGG or MetaCyc, so a group may be only a fragment of its pathway.

reaction | equation | compartment | EC | gene rule | PMID
(R)-Mevalonate:NAD+ oxidoreductase (CoA-acetylating) | 2 NAD + CoA + Mevalonic acid <=> 2 NADH + 2 H+ + HMG-CoA | cytosol | 1.1.1.88 | - | -
ATP:(R)-5-phosphomevalonate phosphotransferase | ATP + 5-phosphomevalonate <=> ADP + 5-diphosphomevalonate | cytosol | 2.7.4.2 | - | -
ATP:(R)-5-diphosphomevalonate carboxy-lyase (dehydrating) | ATP + 5-diphosphomevalonate => ADP + Phosphate + CO2 + Isopentenyldiphosphate | cytosol | 4.1.1.33 | - | -
Isopentenyl-diphosphate delta3-delta2-isomerase | Isopentenyldiphosphate <=> DMAPP | cytosol | 5.3.3.2 | - | -
Dimethylallyl-diphosphate:isopentenyl-diphosphate | Isopentenyldiphosphate + DMAPP => PPi + Geranyldiphosphate | cytosol | 2.5.1.1, 2.5.1.10, 2.5.1.29 | - | -
Geranyl-diphosphate:isopentenyl-diphosphate geranyltrans-transferase | Isopentenyldiphosphate + Geranyldiphosphate => PPi + Farnesyldiphosphate | cytosol | 2.5.1.1, 2.5.1.10, 2.5.1.29 | - | -
trans,trans-Farnesyl-diphosphate:isopentenyl-diphosphate | Isopentenyldiphosphate + Farnesyldiphosphate => PPi + Geranylgeranyl diphosphate | cytosol | 2.5.1.29 | - | -
Hexaprenyl-pyrophosphate-synthase | 3 Isopentenyldiphosphate + Farnesyldiphosphate => 3 PPi + all-trans-Hexaprenyl diphosphate | cytosol | 2.5.1.83 | - | -
di-trans,poly-cis-Decaprenyl-diphosphate:isopentenyl-diphosphate | 7 Isopentenyldiphosphate + trans,trans,cis-Geranylgeranyl diphosphate => 7 PPi + Bactoprenyl diphosphate | cytosol | 2.5.1.31 | - | -
CTP: 2-C-Methyl-D-erythritol 4-phosphate cytidylyltransferase | CTP + 2-C-methyl-D-erythritol4-phosphate <=> PPi + 4--cytidine5-diphospho-2-C-methyl-D-erythritol | cytosol | 2.7.7.60 | - | -
ATP: 4-(Cytidine 5'-diphospho)-2-C-methyl-D-erythritol | ATP + 4--cytidine5-diphospho-2-C-methyl-D-erythritol <=> ADP + 2-phospho-4--cytidine5-diphospho-2-C-methyl-D-erythritol | cytosol | 2.7.1.148 | - | -
2-Phospho-4-(cytidine 5'-diphospho)-2-C-methyl-D-erythritol | CMP + 2-C-methyl-D-erythritol2-4-cyclodiphosphate => 2-phospho-4--cytidine5-diphospho-2-C-methyl-D-erythritol | cytosol | 4.6.1.12 | - | -
1-Deoxy-D-xylulose-5-phosphate isomeroreductase | NADP + 2-C-methyl-D-erythritol4-phosphate <=> NADPH + H+ + 1-deoxy-D-xylulose5-phosphate | cytosol | 1.1.1.267 | - | -
(E)-4-hydroxy-3-methylbut-2-en-1-yl-diphosphate:oxidized ferredoxinoxidoreductase (hydrating) | 2-C-methyl-D-erythritol2-4-cyclodiphosphate + 2 Reducedferredoxin <=> H2O + 1-Hydroxy-2-methyl-2-butenyl 4-diphosphate + 2 Oxidizedferredoxin | cytosol | 1.17.7.1 | - | -
isopentenyl-diphosphate:NAD(P)+ oxidoreductase | NADPH + H+ + 1-Hydroxy-2-methyl-2-butenyl 4-diphosphate => H2O + NADP + Isopentenyldiphosphate | cytosol | 1.17.1.2 | - | -
1-hydroxy-2-methyl-2-(E)-butenyl 4-diphosphate reductase (dmpp) | NADH + H+ + 1-Hydroxy-2-methyl-2-butenyl 4-diphosphate => H2O + NAD + DMAPP | cytosol | 1.17.1.2 | - | -

Subsystem: Terpenoid backbone biosynthesis